Lysine metabolism in Pseudoalteromonas byunsanensis JCM 12483
Subsystem of EMBL GEMs Pseudoalteromonas byunsanensis JCM 12483, a genome-scale metabolic model of Pseudoalteromonas byunsanensis JCM 12483. It holds 6 reactions and 3 genes.
The model file names no subsystems; reactions are grouped by the subsystem or pathway that their identifiers have in BiGG, VMH, KEGG or MetaCyc, so a group may be only a fragment of its pathway.

1. Lysine oxygenase (LYSMO), EC 1.13.12.2
   L-Lysine + O2 -> CO2 + H+ + H2O + 5-Aminopentanamide  (cytosol)

2. APENTAMAH, EC 3.5.1.30
   H2O + 5-Aminopentanamide -> 5-Aminopentanoate + Ammonia  (cytosol)

3. 5-aminopentanoate:2-oxoglutarate aminotransferase (APTNAT), EC 2.6.1.48
   2-Oxoglutarate + 5-Aminopentanoate <-> L-Glutamate + 5-Oxopentanoate  (cytosol)

4. Glutarate-semialdehyde:NAD+ oxidoreductase (OXPTNDH), EC 1.2.1.20
   H2O + NAD+ + 5-Oxopentanoate -> 2 H+ + NADH + Glutarate  (cytosol)
   Genes: WP_070985466.1 or WP_070989930.1

5. Glutaryl-CoA synthetase (GLCOAS), EC 6.2.1.6
   ATP + CoA + Glutarate -> ADP + Phosphate + Glutaryl-CoA  (cytosol)
   Genes: WP_070990757.1

6. Glutaryl-CoA dehydrogenase (citosol) (GLUTCOADHc), EC 1.3.99.7
   FAD + H+ + Glutaryl-CoA -> Crotonoyl-CoA + CO2 + FADH2  (cytosol)

Genes: WP_070990757.1, WP_070985466.1, WP_070989930.1